L-isoleucine biosynthesis in Paenibacillus anaericanus

Class: Amino-acid biosynthesis. Proteins placed by automatic annotation (unreviewed entries).

Sub-pathway: 2-oxobutanoate from L-threonine
Step 1 of 1: threonine ammonia-lyase (EC 4.3.1.19). Genes: ilvA (EJP82_15645, A0A3S1BN37)
  L-threonine = 2-oxobutanoate + NH4(+) [RHEA:22108]

Sub-pathway: 2-oxobutanoate from pyruvate
Step 1 of 3: (R)-citramalate synthase (EC 2.3.3.21). Genes: EJP82_19935 (A0A433Y535)
  pyruvate + acetyl-CoA + H2O = (3R)-citramalate + CoA + H(+) [RHEA:19045]

Sub-pathway: L-isoleucine from 2-oxobutanoate
Step 1 of 4: acetolactate synthase (EC 2.2.1.6). Genes: ilvB (EJP82_13495, A0A3S1BP59), ilvN (EJP82_12845, A0A3S1BSK2), ilvB (EJP82_12850, A0A3S1C947)
  2 pyruvate + H(+) = (2S)-2-acetolactate + CO2 [RHEA:25249]
Step 2 of 4: ketol-acid reductoisomerase (NADP(+)) (EC 1.1.1.86); ketol-acid reductoisomerase [NAD(P)(+)] (EC 1.1.1.383). Genes: ilvC (EJP82_12840, A0A3S1K8M0)
  (2R)-2,3-dihydroxy-3-methylbutanoate + NADP(+) = (2S)-2-acetolactate + NADPH + H(+) [RHEA:22068]
  (2R,3R)-2,3-dihydroxy-3-methylpentanoate + NADP(+) = (S)-2-ethyl-2-hydroxy-3-oxobutanoate + NADPH + H(+) [RHEA:13493]
Step 3 of 4: dihydroxy-acid dehydratase (EC 4.2.1.9). Genes: ilvD (EJP82_24400, A0A433XZI7)
  (2R)-2,3-dihydroxy-3-methylbutanoate = 3-methyl-2-oxobutanoate + H2O [RHEA:24809]
  (2R,3R)-2,3-dihydroxy-3-methylpentanoate = (S)-3-methyl-2-oxopentanoate + H2O [RHEA:27694]
Step 4 of 4: branched-chain-amino-acid transaminase (EC 2.6.1.42). Genes: EJP82_03995 (A0A433YEK9)
  L-leucine + 2-oxoglutarate = 4-methyl-2-oxopentanoate + L-glutamate [RHEA:18321]
  L-isoleucine + 2-oxoglutarate = (S)-3-methyl-2-oxopentanoate + L-glutamate [RHEA:24801]
  L-valine + 2-oxoglutarate = 3-methyl-2-oxobutanoate + L-glutamate [RHEA:24813]
Step 4 of 4: branched-chain-amino-acid transaminase (EC 2.6.1.42). Genes: ilvE (EJP82_24425, A0A3S1BFU1)
  L-leucine + 2-oxoglutarate = 4-methyl-2-oxopentanoate + L-glutamate [RHEA:18321]
  L-valine + 2-oxoglutarate = 3-methyl-2-oxobutanoate + L-glutamate [RHEA:24813]
  L-isoleucine + 2-oxoglutarate = (S)-3-methyl-2-oxopentanoate + L-glutamate [RHEA:24801]
